One subsystem of AGORA2 Photorhabdus luminescens BA1, a genome-scale metabolic model of Photorhabdus luminescens BA1, version 2.01: 129 reactions and 101 genes.
Reactions are grouped by the subsystem they have in other AGORA2 strains.

- ATP + Water => ADP + proton + hydrogenphosphate in the cytoplasm. Demand for ATP, Cytosolic, no gene assigned.
- => DNA replication in the cytoplasm. DNA replication, encoded by unknown gene and BA1DRAFT_RS16295 and unknown gene and BA1DRAFT_RS19065 and BA1DRAFT_RS18560 and unknown gene and BA1DRAFT_RS15915 and (BA1DRAFT_RS13120 or BA1DRAFT_RS19320) and unknown gene and BA1DRAFT_RS19050 and unknown gene and BA1DRAFT_RS05090 and unknown genes and BA1DRAFT_RS19055 and unknown gene and BA1DRAFT_RS20175 and (BA1DRAFT_RS09570 or BA1DRAFT_RS20935) and (BA1DRAFT_RS17280 or BA1DRAFT_RS08890) and BA1DRAFT_RS09705 and BA1DRAFT_RS09710 and BA1DRAFT_RS13660 and BA1DRAFT_RS00300.
- => Protein biosynthesis in the cytoplasm. Protein biosynthesis, encoded by BA1DRAFT_RS17845 and unknown gene and BA1DRAFT_RS05860 and BA1DRAFT_RS02880 and BA1DRAFT_RS05870 and BA1DRAFT_RS17060 and BA1DRAFT_RS17850 and BA1DRAFT_RS17740 and (BA1DRAFT_RS22300 or BA1DRAFT_RS22290) and BA1DRAFT_RS12260 and BA1DRAFT_RS16370 and BA1DRAFT_RS13085 and unknown gene and BA1DRAFT_RS17750 and BA1DRAFT_RS17730 and BA1DRAFT_RS19045 and BA1DRAFT_RS05255 and unknown genes and BA1DRAFT_RS17705 and BA1DRAFT_RS17860 and BA1DRAFT_RS17760 and BA1DRAFT_RS18980 and BA1DRAFT_RS04710 and BA1DRAFT_RS01425 and BA1DRAFT_RS17775 and BA1DRAFT_RS08450 and BA1DRAFT_RS17815 and BA1DRAFT_RS17820 and BA1DRAFT_RS17785 and BA1DRAFT_RS17745 and BA1DRAFT_RS00465 and BA1DRAFT_RS17800 and BA1DRAFT_RS13355 and unknown gene and BA1DRAFT_RS17825 and BA1DRAFT_RS04565 and BA1DRAFT_RS19295 and BA1DRAFT_RS17835 and BA1DRAFT_RS04480 and BA1DRAFT_RS14095 and BA1DRAFT_RS18510 and BA1DRAFT_RS07520 and BA1DRAFT_RS17790 and BA1DRAFT_RS17795 and BA1DRAFT_RS09575 and BA1DRAFT_RS14100 and BA1DRAFT_RS10395 and BA1DRAFT_RS13315 and BA1DRAFT_RS19160 and BA1DRAFT_RS17765 and unknown gene and BA1DRAFT_RS18965 and BA1DRAFT_RS13325 and BA1DRAFT_RS17780 and (BA1DRAFT_RS13655 or BA1DRAFT_RS18135) and BA1DRAFT_RS16285 and BA1DRAFT_RS10200 and BA1DRAFT_RS02870 and BA1DRAFT_RS04725 and BA1DRAFT_RS17770 and BA1DRAFT_RS13360 and BA1DRAFT_RS13090 and BA1DRAFT_RS04715 and BA1DRAFT_RS17810 and BA1DRAFT_RS02855 and BA1DRAFT_RS13320 and BA1DRAFT_RS17805 and BA1DRAFT_RS11030 and BA1DRAFT_RS04570 and BA1DRAFT_RS05080 and BA1DRAFT_RS17840 and BA1DRAFT_RS02865 and BA1DRAFT_RS17830 and BA1DRAFT_RS10195 and BA1DRAFT_RS17855 and BA1DRAFT_RS02860.
- => RNA transcription in the cytoplasm. RNA transcription, encoded by BA1DRAFT_RS13305 and BA1DRAFT_RS08010 and BA1DRAFT_RS17735 and BA1DRAFT_RS10690 and BA1DRAFT_RS18970 and unknown gene and BA1DRAFT_RS04500 and BA1DRAFT_RS09565 and unknown genes and BA1DRAFT_RS09600 and BA1DRAFT_RS13310 and BA1DRAFT_RS19040.
Boundary reactions, cytoplasm, leaves the system: 4-Hydroxy-benzyl alcohol; 5-deoxyribose; Hydroquinone; Biotin.
Boundary reactions, cytoplasm, both ways: 4,5-dihydroxy-2,3-pentanedione; Produced biomass; Peptidoglycan polymer (n-1 subunits).
Boundary reactions, extracellular, both ways: meso-2,6-Diaminoheptanedioate; (3,4-dihydroxyphenyl)acetate; 3-Hydroxyphenylacetate; 4-hydroxyphenylacetate; Acetate; N-acetyl-D-glucosamine; Adenosylcobalamin; D-alanine; L-alanyl-L-aspartate; L-alanyl-L-glutamine; L-alanyl-L-glutamate; L-alanylglycine; L-alanyl-L-histidine; L-alanyl-L-leucine; L-alanyl-L-threonine; Arbutin; L-arginine; L-aspartate; Biotin; calcium(2+); Cob(I)alamin; Cob(II)alamin; Cadmium; L-cysteinylglycine; Citrate; Chloride; Carbon dioxide; Co2+; Cu2+; Cytidine; laurate; 2-deoxy-D-ribose; Fe2+; Fe3+; Folate; Formate; D-Fructose; Fumarate; galactitol; D-Glucosamine; D-glucose; L-glutamate; Glycine; Glycyl-L-asparagine; Glycyl-L-aspartate; glycine betaine; Glycerol; Glycerol 3-phosphate; Gly-Cys; Glycyl-L-glutamine; Glycyl-L-glutamate; Glycylleucine; Glycyl-L-methionine; Glycylphenylalanine; Glycylproline; Glycyl-L-tyrosine; proton; Water; Hexadecanoate (n-C16:0); Hg2+; L-histidine; L-isoleucine; Indole; myo-inositol; Inosine; potassium; D-lactate; L-leucine; L-lysine; L-malate; Maltose; Maltohexaose; maltotriose; D-Mannose; D-Methionine; L-methionine; L-methionyl-L-alanine; L-methionine-R-sulfoxide; L-Methionine Sulfoxide; magnesium; Mn2+; D-Mannitol; Sodium; Ammonium; nickel; NMN; O2; octadecanoate (n-C18:0); Ornithine; Lead; L-phenylalanine; Protoheme; hydrogenphosphate; (R)-Pantothenate; Diphosphate; Phenylpropanoate; L-proline; D-ribose; Riboflavin; Salicin; D-glucitol; D-serine; L-serine; Siroheme; sulfate; Spermidine; Succinate; Sucrose; Taurine; Thiamin; Trehalose; L-tryptophan; thiosulfate(2-); tetradecanoate (n-C14:0); L-tyrosine; L-valine; Xanthine; Zinc.

Subsystem: Exchange/demand reaction